Organism: Gluconobacter wancherniae NBRC 103581. Proteins placed by automatic annotation (unreviewed entries).

Sub-pathway: L-isoleucine from 2-oxobutanoate
Step 1 of 4: acetolactate synthase (EC 2.2.1.6). Genes: GWA01_22160 (A0A511B1W2), ilvH (GWA01_22150, A0A511B1W5)
  2 pyruvate + H(+) = (2S)-2-acetolactate + CO2 [RHEA:25249]
Step 2 of 4: ketol-acid reductoisomerase (NADP(+)) (EC 1.1.1.86); ketol-acid reductoisomerase [NAD(P)(+)] (EC 1.1.1.383). Genes: ilvC (GWA01_22140, A0A511B1Z7)
  (2R)-2,3-dihydroxy-3-methylbutanoate + NADP(+) = (2S)-2-acetolactate + NADPH + H(+) [RHEA:22068]
  (2R,3R)-2,3-dihydroxy-3-methylpentanoate + NADP(+) = (S)-2-ethyl-2-hydroxy-3-oxobutanoate + NADPH + H(+) [RHEA:13493]
Step 3 of 4: dihydroxy-acid dehydratase (EC 4.2.1.9). Genes: ilvD (GWA01_11550, A0A511AYV0)
  (2R,3R)-2,3-dihydroxy-3-methylpentanoate = (S)-3-methyl-2-oxopentanoate + H2O [RHEA:27694]
  (2R)-2,3-dihydroxy-3-methylbutanoate = 3-methyl-2-oxobutanoate + H2O [RHEA:24809]
Step 4 of 4: branched-chain-amino-acid transaminase (EC 2.6.1.42). Genes: ilvE1 (GWA01_01990, A0A511AW37)
  L-leucine + 2-oxoglutarate = 4-methyl-2-oxopentanoate + L-glutamate [RHEA:18321]
  L-isoleucine + 2-oxoglutarate = (S)-3-methyl-2-oxopentanoate + L-glutamate [RHEA:24801]
  L-valine + 2-oxoglutarate = 3-methyl-2-oxobutanoate + L-glutamate [RHEA:24813]

Pathway: L-isoleucine biosynthesis (amino-acid biosynthesis) in Gluconobacter wancherniae NBRC 103581.
